RNA processing > RNA 3'-end processing > mRNA polyadenylation > Cleavage and Polyadenylation Specificity Factor (CPSF) complex > component CPSF30/Yth1
Actinidia chinensis, MapMan bin assignment (PLAZA 5.0)

Identifier: 16.3.1.2.5
Parent bin: RNA processing > RNA 3'-end processing > mRNA polyadenylation > Cleavage and Polyadenylation Specificity Factor (CPSF) complex

Genes assigned to this bin (2):
- Actinidia31389
- Actinidia32368
